# BGIOSGA005852 targets

Organism: Oryza sativa Indica Group
Source: PlantRegMap
Method: promoter scan with the factor's binding motif, no further support

Genes with the motif in their promoter (795):
BGIOSGA018534, BGIOSGA006103, BGIOSGA019706, BGIOSGA036627, BGIOSGA015242, BGIOSGA035408, BGIOSGA029855, BGIOSGA006986, BGIOSGA032404, BGIOSGA027959, BGIOSGA002066, BGIOSGA025106, BGIOSGA007153, BGIOSGA021324, BGIOSGA015784, BGIOSGA001240, BGIOSGA013532, BGIOSGA026731, BGIOSGA007443, BGIOSGA034758, BGIOSGA040647, BGIOSGA002684, BGIOSGA018103, BGIOSGA022482, BGIOSGA037727,
BGIOSGA029225, BGIOSGA009390, BGIOSGA027449, BGIOSGA028791, BGIOSGA002552, BGIOSGA013849, BGIOSGA022426, BGIOSGA014197, BGIOSGA040559, BGIOSGA017673, BGIOSGA007907, BGIOSGA011426, BGIOSGA006722, BGIOSGA034995, BGIOSGA019881, BGIOSGA006361, BGIOSGA017601, BGIOSGA026737, BGIOSGA036297, BGIOSGA001125, BGIOSGA006050, BGIOSGA007886, BGIOSGA011811, BGIOSGA027960, BGIOSGA030266,
BGIOSGA022201, BGIOSGA021641, BGIOSGA034518, BGIOSGA013625, BGIOSGA026118, BGIOSGA021974, BGIOSGA020946, BGIOSGA038048, BGIOSGA018544, BGIOSGA023624, BGIOSGA003520, BGIOSGA020242, BGIOSGA015600, BGIOSGA036465, BGIOSGA031652, BGIOSGA021977, BGIOSGA027176, BGIOSGA037229, BGIOSGA040117, BGIOSGA027847, BGIOSGA030034, BGIOSGA019376, BGIOSGA037213, BGIOSGA010408, BGIOSGA037307,
BGIOSGA034959, BGIOSGA001689, BGIOSGA006081, BGIOSGA029437, BGIOSGA001780, BGIOSGA002760, BGIOSGA021405, BGIOSGA030088, BGIOSGA027927, BGIOSGA031941, BGIOSGA001681, BGIOSGA003891, BGIOSGA009325, BGIOSGA027675, BGIOSGA030906, BGIOSGA019274, BGIOSGA031883, BGIOSGA008019, BGIOSGA026821, BGIOSGA012685, BGIOSGA027570, BGIOSGA021066, BGIOSGA035341, BGIOSGA034178, BGIOSGA028247,
BGIOSGA015538, BGIOSGA020543, BGIOSGA001540, BGIOSGA025727, BGIOSGA005434, BGIOSGA031246, BGIOSGA033938, BGIOSGA017410, BGIOSGA031631, BGIOSGA019596, BGIOSGA015324, BGIOSGA000530, BGIOSGA010987, BGIOSGA033101, BGIOSGA026531, BGIOSGA037665, BGIOSGA006141, BGIOSGA032016, BGIOSGA000860, BGIOSGA032458, BGIOSGA014356, BGIOSGA010071, BGIOSGA006936, BGIOSGA017422, BGIOSGA022962,
BGIOSGA026883, BGIOSGA001435, BGIOSGA020691, BGIOSGA004810, BGIOSGA005354, BGIOSGA026757, BGIOSGA034596, BGIOSGA005051, BGIOSGA035714, BGIOSGA020366, BGIOSGA002970, BGIOSGA008548, BGIOSGA018698, BGIOSGA020711, BGIOSGA033298, BGIOSGA014209, BGIOSGA024186, BGIOSGA007424, BGIOSGA037860, BGIOSGA035459, BGIOSGA020155, BGIOSGA012551, BGIOSGA036759, BGIOSGA000282, BGIOSGA027422,
BGIOSGA009018, BGIOSGA031642, BGIOSGA040577, BGIOSGA031050, BGIOSGA029285, BGIOSGA026038, BGIOSGA029498, BGIOSGA016082, BGIOSGA021689, BGIOSGA031073, BGIOSGA009366, BGIOSGA003325, BGIOSGA025581, BGIOSGA016208, BGIOSGA006751, BGIOSGA023344, BGIOSGA006447, BGIOSGA026223, BGIOSGA031724, BGIOSGA034380, BGIOSGA006542, BGIOSGA005693, BGIOSGA038078, BGIOSGA015785, BGIOSGA038502,
BGIOSGA007814, BGIOSGA021059, BGIOSGA036200, BGIOSGA022480, BGIOSGA032373, BGIOSGA019924, BGIOSGA037666, BGIOSGA038031, BGIOSGA000664, BGIOSGA016533, BGIOSGA023817, BGIOSGA016808, BGIOSGA006807, BGIOSGA013573, BGIOSGA022339, BGIOSGA010360, BGIOSGA004552, BGIOSGA004342, BGIOSGA004934, BGIOSGA024593, BGIOSGA038203, BGIOSGA035477, BGIOSGA025767, BGIOSGA023814, BGIOSGA020869,
BGIOSGA029669, BGIOSGA008512, BGIOSGA002798, BGIOSGA020232, BGIOSGA011172, BGIOSGA003370, BGIOSGA019704, BGIOSGA000044, BGIOSGA001449, BGIOSGA032920, BGIOSGA011738, BGIOSGA021357, BGIOSGA027282, BGIOSGA025357, BGIOSGA002246, BGIOSGA002373, BGIOSGA009362, BGIOSGA011948, BGIOSGA025059, BGIOSGA003648, BGIOSGA032858, BGIOSGA008666, BGIOSGA030219, BGIOSGA021807, BGIOSGA029820,
BGIOSGA007855, BGIOSGA002851, BGIOSGA018754, BGIOSGA004411, BGIOSGA013758, BGIOSGA006881, BGIOSGA018641, BGIOSGA038089, BGIOSGA034636, BGIOSGA039871, BGIOSGA020942, BGIOSGA033529, BGIOSGA015526, BGIOSGA005222, BGIOSGA020426, BGIOSGA026811, BGIOSGA026505, BGIOSGA038045, BGIOSGA037831, BGIOSGA040599, BGIOSGA038580, BGIOSGA023315, BGIOSGA010161, BGIOSGA000155, BGIOSGA025542,
BGIOSGA013646, BGIOSGA027482, BGIOSGA030551, BGIOSGA002011, BGIOSGA035797, BGIOSGA019740, BGIOSGA016390, BGIOSGA021741, BGIOSGA003601, BGIOSGA023296, BGIOSGA011047, BGIOSGA014689, BGIOSGA010254, BGIOSGA000225, BGIOSGA003818, BGIOSGA034934, BGIOSGA029144, BGIOSGA013084, BGIOSGA027612, BGIOSGA036242, BGIOSGA002831, BGIOSGA033597, BGIOSGA009177, BGIOSGA018032, BGIOSGA037318,
BGIOSGA009214, BGIOSGA029505, BGIOSGA036813, BGIOSGA016675, BGIOSGA007292, BGIOSGA000237, BGIOSGA005173, BGIOSGA009392, BGIOSGA006304, BGIOSGA009585, BGIOSGA037045, BGIOSGA040194, BGIOSGA022301, BGIOSGA003986, BGIOSGA031309, BGIOSGA040088, BGIOSGA006618, BGIOSGA018591, BGIOSGA007055, BGIOSGA023604, BGIOSGA019922, BGIOSGA039701, BGIOSGA012656, BGIOSGA034397, BGIOSGA018503,
BGIOSGA003821, BGIOSGA001700, BGIOSGA035111, BGIOSGA000646, BGIOSGA002506, BGIOSGA033575, BGIOSGA001251, BGIOSGA015121, BGIOSGA010719, BGIOSGA033486, BGIOSGA018323, BGIOSGA027371, BGIOSGA014508, BGIOSGA010439, BGIOSGA001515, BGIOSGA018890, BGIOSGA013985, BGIOSGA014765, BGIOSGA024080, BGIOSGA001186, BGIOSGA017777, BGIOSGA009875, BGIOSGA016661, BGIOSGA001262, BGIOSGA018362,
BGIOSGA016458, BGIOSGA034691, BGIOSGA031963, BGIOSGA026620, BGIOSGA033347, BGIOSGA027958, BGIOSGA019736, BGIOSGA016911, BGIOSGA017616, BGIOSGA031102, BGIOSGA022005, BGIOSGA031776, BGIOSGA015859, BGIOSGA011731, BGIOSGA018253, BGIOSGA030824, BGIOSGA026482, BGIOSGA016079, BGIOSGA019109, BGIOSGA001434, BGIOSGA020732, BGIOSGA033567, BGIOSGA024897, BGIOSGA027850, BGIOSGA034667,
BGIOSGA040705, BGIOSGA007634, BGIOSGA017843, BGIOSGA014435, BGIOSGA034168, BGIOSGA009788, BGIOSGA003117, BGIOSGA016291, BGIOSGA013749, BGIOSGA004704, BGIOSGA005442, BGIOSGA015560, BGIOSGA040262, BGIOSGA007355, BGIOSGA011513, BGIOSGA018414, BGIOSGA035328, BGIOSGA006976, BGIOSGA035472, BGIOSGA023755, BGIOSGA027515, BGIOSGA023088, BGIOSGA036891, BGIOSGA037842, BGIOSGA027788,
BGIOSGA016683, BGIOSGA008418, BGIOSGA026020, BGIOSGA007547, BGIOSGA031416, BGIOSGA037867, BGIOSGA028702, BGIOSGA016415, BGIOSGA034435, BGIOSGA022264, BGIOSGA019398, BGIOSGA028289, BGIOSGA014340, BGIOSGA004112, BGIOSGA029530, BGIOSGA020491, BGIOSGA029283, BGIOSGA030731, BGIOSGA032399, BGIOSGA006553, BGIOSGA021173, BGIOSGA033918, BGIOSGA032475, BGIOSGA032754, BGIOSGA034591,
BGIOSGA018807, BGIOSGA039811, BGIOSGA006405, BGIOSGA016899, BGIOSGA029976, BGIOSGA020804, BGIOSGA031133, BGIOSGA036765, BGIOSGA019440, BGIOSGA007630, BGIOSGA035393, BGIOSGA032127, BGIOSGA005896, BGIOSGA039058, BGIOSGA013380, BGIOSGA022724, BGIOSGA015598, BGIOSGA030820, BGIOSGA030452, BGIOSGA006355, BGIOSGA011822, BGIOSGA018686, BGIOSGA022884, BGIOSGA029658, BGIOSGA023969,
BGIOSGA025820, BGIOSGA002848, BGIOSGA022527, BGIOSGA029265, BGIOSGA011865, BGIOSGA015190, BGIOSGA021925, BGIOSGA005242, BGIOSGA006209, BGIOSGA033872, BGIOSGA018897, BGIOSGA023321, BGIOSGA027082, BGIOSGA009458, BGIOSGA012232, BGIOSGA033714, BGIOSGA014555, BGIOSGA029094, BGIOSGA001420, BGIOSGA025437, BGIOSGA007899, BGIOSGA026091, BGIOSGA016084, BGIOSGA027713, BGIOSGA000153,
BGIOSGA028606, BGIOSGA032420, BGIOSGA016659, BGIOSGA006165, BGIOSGA015951, BGIOSGA007406, BGIOSGA030991, BGIOSGA025830, BGIOSGA015222, BGIOSGA016771, BGIOSGA000230, BGIOSGA035957, BGIOSGA025689, BGIOSGA014481, BGIOSGA025585, BGIOSGA019777, BGIOSGA037893, BGIOSGA029469, BGIOSGA025828, BGIOSGA009490, BGIOSGA001845, BGIOSGA019259, BGIOSGA036467, BGIOSGA027406, BGIOSGA005312,
BGIOSGA015802, BGIOSGA023239, BGIOSGA020882, BGIOSGA013904, BGIOSGA040670, BGIOSGA007488, BGIOSGA032275, BGIOSGA015475, BGIOSGA022967, BGIOSGA019223, BGIOSGA002473, BGIOSGA037361, BGIOSGA001344, BGIOSGA033666, BGIOSGA020030, BGIOSGA001386, BGIOSGA034335, BGIOSGA006229, BGIOSGA030036, BGIOSGA012514, BGIOSGA022057, BGIOSGA003440, BGIOSGA012112, BGIOSGA008610, BGIOSGA008529,
BGIOSGA008193, BGIOSGA009370, BGIOSGA035708, BGIOSGA035291, BGIOSGA015829, BGIOSGA025720, BGIOSGA001261, BGIOSGA015882, BGIOSGA022027, BGIOSGA004676, BGIOSGA003950, BGIOSGA019632, BGIOSGA013808, BGIOSGA038859, BGIOSGA015195, BGIOSGA006983, BGIOSGA035775, BGIOSGA031222, BGIOSGA006368, BGIOSGA024426, BGIOSGA007770, BGIOSGA026774, BGIOSGA024119, BGIOSGA012212, BGIOSGA022652,
BGIOSGA032924, BGIOSGA006655, BGIOSGA021556, BGIOSGA008119, BGIOSGA019503, BGIOSGA026680, BGIOSGA032328, BGIOSGA035340, BGIOSGA020765, BGIOSGA006621, BGIOSGA034241, BGIOSGA018009, BGIOSGA025303, BGIOSGA018156, BGIOSGA009180, BGIOSGA015786, BGIOSGA030712, BGIOSGA011628, BGIOSGA037978, BGIOSGA009215, BGIOSGA008903, BGIOSGA022526, BGIOSGA004880, BGIOSGA035635, BGIOSGA024271,
BGIOSGA014712, BGIOSGA027933, BGIOSGA019678, BGIOSGA031143, BGIOSGA003216, BGIOSGA005126, BGIOSGA017584, BGIOSGA027926, BGIOSGA019928, BGIOSGA011934, BGIOSGA034434, BGIOSGA017874, BGIOSGA034568, BGIOSGA014874, BGIOSGA005137, BGIOSGA035543, BGIOSGA028195, BGIOSGA010989, BGIOSGA009307, BGIOSGA025723, BGIOSGA002048, BGIOSGA021441, BGIOSGA031063, BGIOSGA005976, BGIOSGA006230,
BGIOSGA031574, BGIOSGA027676, BGIOSGA001495, BGIOSGA037165, BGIOSGA027391, BGIOSGA036499, BGIOSGA000869, BGIOSGA035315, BGIOSGA030951, BGIOSGA029971, BGIOSGA024460, BGIOSGA005496, BGIOSGA017201, BGIOSGA036505, BGIOSGA034865, BGIOSGA006593, BGIOSGA023833, BGIOSGA030436, BGIOSGA015546, BGIOSGA034023, BGIOSGA038768, BGIOSGA014196, BGIOSGA008942, BGIOSGA007025, BGIOSGA034740,
BGIOSGA036496, BGIOSGA036282, BGIOSGA033160, BGIOSGA024467, BGIOSGA005862, BGIOSGA004381, BGIOSGA017580, BGIOSGA006985, BGIOSGA018183, BGIOSGA033582, BGIOSGA037169, BGIOSGA020328, BGIOSGA035061, BGIOSGA019461, BGIOSGA024728, BGIOSGA034103, BGIOSGA039796, BGIOSGA025441, BGIOSGA014500, BGIOSGA036854, BGIOSGA003106, BGIOSGA007437, BGIOSGA021936, BGIOSGA004328, BGIOSGA017667,
BGIOSGA006735, BGIOSGA036122, BGIOSGA024012, BGIOSGA015087, BGIOSGA003142, BGIOSGA017626, BGIOSGA001424, BGIOSGA038066, BGIOSGA025066, BGIOSGA008387, BGIOSGA002882, BGIOSGA021515, BGIOSGA010151, BGIOSGA036189, BGIOSGA031401, BGIOSGA032486, BGIOSGA013938, BGIOSGA005430, BGIOSGA002973, BGIOSGA007944, BGIOSGA013711, BGIOSGA018399, BGIOSGA024880, BGIOSGA001774, BGIOSGA006299,
BGIOSGA031912, BGIOSGA005025, BGIOSGA017426, BGIOSGA017437, BGIOSGA015511, BGIOSGA027461, BGIOSGA001459, BGIOSGA005447, BGIOSGA000980, BGIOSGA040626, BGIOSGA020864, BGIOSGA030293, BGIOSGA012069, BGIOSGA002270, BGIOSGA014425, BGIOSGA012019, BGIOSGA038084, BGIOSGA013205, BGIOSGA019272, BGIOSGA006586, BGIOSGA038947, BGIOSGA010341, BGIOSGA023440, BGIOSGA035664, BGIOSGA006674,
BGIOSGA006466, BGIOSGA014339, BGIOSGA009473, BGIOSGA008670, BGIOSGA029716, BGIOSGA015766, BGIOSGA034263, BGIOSGA029422, BGIOSGA016640, BGIOSGA007947, BGIOSGA018507, BGIOSGA023955, BGIOSGA024958, BGIOSGA021848, BGIOSGA009887, BGIOSGA027108, BGIOSGA010952, BGIOSGA032370, BGIOSGA037603, BGIOSGA007871, BGIOSGA006438, BGIOSGA027373, BGIOSGA018405, BGIOSGA022489, BGIOSGA015599,
BGIOSGA011213, BGIOSGA032331, BGIOSGA000649, BGIOSGA038711, BGIOSGA030686, BGIOSGA008916, BGIOSGA026469, BGIOSGA040543, BGIOSGA003630, BGIOSGA025080, BGIOSGA013457, BGIOSGA030227, BGIOSGA037142, BGIOSGA040460, BGIOSGA025376, BGIOSGA012248, BGIOSGA021204, BGIOSGA026736, BGIOSGA022821, BGIOSGA031875, BGIOSGA019002, BGIOSGA021071, BGIOSGA022228, BGIOSGA002237, BGIOSGA013393,
BGIOSGA016241, BGIOSGA001844, BGIOSGA005092, BGIOSGA003442, BGIOSGA016905, BGIOSGA039392, BGIOSGA014054, BGIOSGA024361, BGIOSGA006939, BGIOSGA009202, BGIOSGA019315, BGIOSGA036212, BGIOSGA018606, BGIOSGA022423, BGIOSGA031163, BGIOSGA010655, BGIOSGA038393, BGIOSGA032724, BGIOSGA024654, BGIOSGA002523, BGIOSGA039188, BGIOSGA022302, BGIOSGA011200, BGIOSGA003116, BGIOSGA011877,
BGIOSGA033923, BGIOSGA029915, BGIOSGA025342, BGIOSGA024980, BGIOSGA008074, BGIOSGA037488, BGIOSGA030410, BGIOSGA015502, BGIOSGA028604, BGIOSGA022471, BGIOSGA034803, BGIOSGA029488, BGIOSGA016078, BGIOSGA031080, BGIOSGA017758, BGIOSGA035137, BGIOSGA010677, BGIOSGA009378, BGIOSGA013095, BGIOSGA009481, BGIOSGA012386, BGIOSGA019921, BGIOSGA037244, BGIOSGA026822, BGIOSGA033653,
BGIOSGA009581, BGIOSGA024155, BGIOSGA028609, BGIOSGA028076, BGIOSGA005287, BGIOSGA035074, BGIOSGA001556, BGIOSGA024773, BGIOSGA012712, BGIOSGA014347, BGIOSGA033902, BGIOSGA033174, BGIOSGA037555, BGIOSGA035532, BGIOSGA037757, BGIOSGA008646, BGIOSGA038549, BGIOSGA037584, BGIOSGA019737, BGIOSGA004405
